Vitamin B6 metabolism - Lynx rufus (bobcat)
KEGG pathway lruf00750
Organism: Lynx rufus (bobcat) (Eukaryotes > Animals > Mammals > Carnivora)
Projected from a reference pathway through KEGG orthologs, so not all of it need apply to this organism.
Class: Metabolism > Metabolism of cofactors and vitamins

Reactions
- 2-Oxo-3-hydroxy-4-phosphobutanoate <=> O-Phospho-4-hydroxy-L-threonine. O-Phospho-4-hydroxy-L-threonine + 2-Oxoglutarate <=> 2-Oxo-3-hydroxy-4-phosphobutanoate + L-Glutamate (R05085, EC 2.6.1.52). Catalysed by phosphoserine aminotransferase: PSAT1 (124528731).
- Pyridoxine phosphate => Pyridoxal phosphate. Pyridoxine phosphate + Oxygen <=> Hydrogen peroxide + Pyridoxal phosphate (R00278, EC 1.4.3.5). Catalysed by pyridoxamine 5'-phosphate oxidase: PNPO (124513286).
- Pyridoxal => Pyridoxal phosphate. ATP + Pyridoxal <=> ADP + Pyridoxal phosphate (R00174, EC 2.7.1.35). Catalysed by pyridoxine kinase: PDXK (124526283).
- Pyridoxal phosphate => Pyridoxal. Pyridoxal phosphate + H2O <=> Pyridoxal + Orthophosphate (R00173, EC 3.1.3.74). Catalysed by pyridoxal phosphatase: PDXP (124502410); pyridoxal phosphate phosphatase PHOSPHO2: PHOSPHO2 (124516218).
- Pyridoxal => 4-Pyridoxate. Pyridoxal + Oxygen + H2O <=> 4-Pyridoxate + Hydrogen peroxide (R01709, EC 1.2.3.1). Catalysed by aldehyde oxidase: 124514163.
- Pyridoxine <=> Pyridoxal. Pyridoxine + Oxygen <=> Pyridoxal + Hydrogen peroxide (R01711, EC 1.4.3.5). Catalysed by pyridoxamine 5'-phosphate oxidase: PNPO.
- Pyridoxine => Pyridoxine phosphate. ATP + Pyridoxine <=> ADP + Pyridoxine phosphate (R01909, EC 2.7.1.35). Catalysed by pyridoxine kinase: PDXK.
- Pyridoxine phosphate => Pyridoxine. Pyridoxine + Orthophosphate <=> Pyridoxine phosphate + H2O (R01911, EC 3.1.3.74). Catalysed by pyridoxal phosphatase: PDXP; pyridoxal phosphate phosphatase PHOSPHO2: PHOSPHO2.
- Pyridoxamine phosphate => Pyridoxal phosphate. Pyridoxamine phosphate + H2O + Oxygen <=> Pyridoxal phosphate + Ammonia + Hydrogen peroxide (R00277, EC 1.4.3.5). Catalysed by pyridoxamine 5'-phosphate oxidase: PNPO.
- Pyridoxamine <=> Pyridoxal. Pyridoxamine + H2O + Oxygen <=> Pyridoxal + Ammonia + Hydrogen peroxide (R01710, EC 1.4.3.5). Catalysed by pyridoxamine 5'-phosphate oxidase: PNPO.
- Pyridoxamine => Pyridoxamine phosphate. ATP + Pyridoxamine <=> ADP + Pyridoxamine phosphate (R02493, EC 2.7.1.35). Catalysed by pyridoxine kinase: PDXK.
- Pyridoxamine phosphate => Pyridoxamine. Pyridoxamine + Orthophosphate <=> Pyridoxamine phosphate + H2O (R02494, EC 3.1.3.74). Catalysed by pyridoxal phosphatase: PDXP; pyridoxal phosphate phosphatase PHOSPHO2: PHOSPHO2.
